Tricarboxylic acid cycle in Cohnella phaseoli

Class: Carbohydrate metabolism. Proteins placed by automatic annotation (unreviewed entries).

Sub-pathway: (S)-malate from fumarate
Step 1 of 1: fumarate hydratase (EC 4.2.1.2). Genes: fumC (DFP98_12924, A0A3D9IFZ5)
  (S)-malate = fumarate + H2O [RHEA:12460]

Sub-pathway: oxaloacetate from (S)-malate (quinone route)
Step 1 of 1: malate dehydrogenase (quinone) (EC 1.1.5.4). Genes: mqo (DFP98_12714, A0A3D9IMC6)
  (S)-malate + a quinone = a quinol + oxaloacetate [RHEA:46012]

Sub-pathway: isocitrate from oxaloacetate
Step 1 of 2: citrate synthase (unknown stereospecificity) (EC 2.3.3.16); citrate (Si)-synthase (EC 2.3.3.1). Genes: DFP98_10617 (A0A3D9KEA7)
  oxaloacetate + acetyl-CoA + H2O = citrate + CoA + H(+) [RHEA:16845]
Step 2 of 2: aconitate hydratase (EC 4.2.1.3); 2-methylisocitrate dehydratase (EC 4.2.1.99). Genes: DFP98_12620 (A0A3D9INJ2)
  citrate = D-threo-isocitrate [RHEA:10336]
  (2S,3R)-3-hydroxybutane-1,2,3-tricarboxylate = 2-methyl-cis-aconitate + H2O [RHEA:17941]

Sub-pathway: succinate from succinyl-CoA (ligase route)
Step 1 of 1: succinate--CoA ligase (ADP-forming) (EC 6.2.1.5); succinate--CoA ligase (GDP-forming) (EC 6.2.1.4). Genes: sucD (DFP98_103240, A0A3D9KIW7), sucC (DFP98_103239, A0A3D9KKE4)
  succinate + ATP + CoA = succinyl-CoA + ADP + phosphate [RHEA:17661]
  GTP + succinate + CoA = succinyl-CoA + GDP + phosphate [RHEA:22120]
